Glycolysis in Arenimonas caeni

Class: Carbohydrate degradation. Proteins placed by automatic annotation (unreviewed entries).

Sub-pathway: D-glyceraldehyde 3-phosphate and glycerone phosphate from D-glucose
Step 2 of 4: glucose-6-phosphate isomerase (EC 5.3.1.9). Genes: pgi (C6N40_10405, A0A2P6M727)
  alpha-D-glucose 6-phosphate = beta-D-fructose 6-phosphate [RHEA:11816]
Step 3 of 4: diphosphate--fructose-6-phosphate 1-phosphotransferase (EC 2.7.1.90). Genes: pfp (C6N40_12800, A0A2P6M629)
  beta-D-fructose 6-phosphate + diphosphate = beta-D-fructose 1,6-bisphosphate + phosphate + H(+) [RHEA:13613]
Step 4 of 4: fructose-bisphosphate aldolase (EC 4.1.2.13). Genes: C6N40_05070 (A0A2P6MAJ1)
  beta-D-fructose 1,6-bisphosphate = D-glyceraldehyde 3-phosphate + dihydroxyacetone phosphate [RHEA:14729]

Sub-pathway: D-glyceraldehyde 3-phosphate from glycerone phosphate
Step 1 of 1: triose-phosphate isomerase (EC 5.3.1.1). Genes: tpiA (C6N40_06285, A0A2P6MA30)
  D-glyceraldehyde 3-phosphate = dihydroxyacetone phosphate [RHEA:18585]

Sub-pathway: pyruvate from D-glyceraldehyde 3-phosphate
Step 2 of 5: phosphoglycerate kinase (EC 2.7.2.3). Genes: pgk (C6N40_05055, A0A2P6MAJ2)
  (2R)-3-phosphoglycerate + ATP = (2R)-3-phospho-glyceroyl phosphate + ADP [RHEA:14801]
Step 3 of 5: phosphoglycerate mutase (2,3-diphosphoglycerate-dependent) (EC 5.4.2.11); phosphoglycerate mutase (2,3-diphosphoglycerate-independent) (EC 5.4.2.12). Genes: gpmI (C6N40_08625, A0A2P6M8I8)
  (2R)-2-phosphoglycerate = (2R)-3-phosphoglycerate [RHEA:15901]
Step 4 of 5: phosphopyruvate hydratase (EC 4.2.1.11). Genes: eno (C6N40_00695, A0A2P6MCH5)
  (2R)-2-phosphoglycerate = phosphoenolpyruvate + H2O [RHEA:10164]
Step 5 of 5: pyruvate kinase (EC 2.7.1.40). Genes: pyk (C6N40_05065, A0A2P6MAJ4)
  pyruvate + ATP = phosphoenolpyruvate + ADP + H(+) [RHEA:18157]
